Organism: Gallus gallus

Inferred computationally, by protein orthology, from the curated human pathway; names of forms and residue numbers follow that pathway's proteins.

Steps, following the curated links (steps without a link are placed after those that make their inputs):

Step 1: DVL recruits GSK3beta:AXIN1 to the receptor complex
Inputs: WNT:FZD:LRP5/6:DVL [plasma membrane] + GSK3B:AXIN1 [cytosol]
Outputs: WNT:FZD:LRP5/6:DVL:AXIN:GSK3B [plasma membrane]
Where:
  WNT:FZD:LRP5/6:DVL = complex of pp-DVL, WNT:FZD:LRP5/6
  pp-DVL = any of pp-DVL1, phospho-DVL2 {2 x phosphorylated residue}
  pp-DVL1: with 2 x phosphorylated residue
  WNT:FZD:LRP5/6 = complex of LRP5/6, canonical WNTs, canonical FZD receptors
  LRP5/6 = any of LRP6, LRP5
  canonical WNTs = any of N4GlycoAsn-PalmS WNT3A, N4GlycoAsn-PalmS WNT8A, N4GlycoAsn-PalmS WNT8B
  N4GlycoAsn-PalmS WNT3A: with N4-glycosyl-L-asparagine, O-palmitoleyl-L-serine at 209
  N4GlycoAsn-PalmS WNT8A: with N4-glycosyl-L-asparagine, O-palmitoleyl-L-serine at 186
  N4GlycoAsn-PalmS WNT8B: with N4-glycosyl-L-asparagine, O-palmitoleyl-L-serine at 186
  canonical FZD receptors = any of FZD1, FZD2
  GSK3B:AXIN1 = complex of GSK3B (GSK3A), AXIN1
  WNT:FZD:LRP5/6:DVL:AXIN:GSK3B = complex of WNT:FZD:LRP5/6:DVL, GSK3B:AXIN1
PMID: 11336703, 17569865, 18077588, 17529994
Next: step 2

Step 2: Phosphorylation of LRP5/6 cytoplasmic domain by membrane-associated GSK3beta
Inputs: 5 ATP [cytosol] + WNT:FZD:LRP5/6:DVL:AXIN:GSK3B [plasma membrane]
Outputs: 5 ADP [cytosol] + WNT:FZD:p5S/T-LRP5/6:DVL:AXIN:GSK3B [plasma membrane]
Enzyme or catalyst: WNT:FZD:LRP5/6:DVL:AXIN:GSK3B [plasma membrane], protein serine/threonine kinase activity (active unit: GSK3B (GSK3A)) (EC 2.7.11.-)
Where:
  WNT:FZD:p5S/T-LRP5/6:DVL:AXIN:GSK3B = complex of pp-DVL, p5S/T-LRP5/6, GSK3B:AXIN1, canonical WNTs, canonical FZD receptors
  p5S/T-LRP5/6 = any of phospho-LRP5, phospho-LRP6 {O-phospho-L-serine at 1490, 2 x O-phospho-L-serine, 2 x O-phospho-L-threonine}
  phospho-LRP5: with 3 x O-phospho-L-serine, 2 x O-phospho-L-threonine
PMID: 15084453, 16341017, 14731402, 18362152

Step 3: FRAT proteins bind GSK3beta
Inputs: FRAT1,2 + GSK3B (GSK3A)
Outputs: FRAT1,2:GSK3beta
Compartment: cytosol
Where:
  FRAT1,2 = any of A0A8V0YJV9(1-233), A0A8V0YJV9(1-279)
  FRAT1,2:GSK3beta = complex of FRAT1,2, GSK3B (GSK3A)
PMID: 9034327, 11738041, 16082208, 15681612, 11707456, 19802005, 15073180, 12554650, 10428961, 11861647, 10684251, 10481074, 9635432, 23074275

Step 4: WNT3A stimulates the caveolin-dependent internalization of FZD5:p-LRP6
Inputs: WNT3A:FZD5:p-LRP6:GSK3B:AXIN:CAV1 [plasma membrane]
Outputs: WNT3A:FZD5:p-LRP6:GSK3B:AXIN:CAV1 [early endosome membrane]
Where:
  WNT3A:FZD5:p-LRP6:GSK3B:AXIN:CAV1 = complex of FZD5, GSK3B:AXIN1, CAV1, N4GlycoAsn-PalmS WNT3A, phospho-LRP6 {O-phospho-L-serine at 1490, O-phospho-L-threonine at 1479, O-phospho-L-threonine at 1493, 3 x O-phospho-L-threonine, 4 x O-phospho-L-serine}
PMID: 16890161, 18606139

Genes (14): A0A8V0YJV9, AXIN1, CAV1, DVL1, DVL2, FZD1, FZD2, FZD5, GSK3A, LRP5, LRP6, WNT3A, WNT8A, WNT8B

These steps make up the pathway: Disassembly of the destruction complex and recruitment of AXIN to the membrane
Reactome R-GGA-4641262; GO: canonical Wnt signaling pathway (GO:0060070)

Parent pathway: TCF dependent signaling in response to WNT

PMID: 16341017, 14731402, 17318175, 11336703, 10581160, 19619488, 15084453, 22363759, 15459103, 10647780, 10421629, 19759537, 14551908, 17569865, 18234723